# Teichoic acid biosynthesis - Sulfitobacter donghicola
KEGG pathway sdo00552
Organism: Sulfitobacter donghicola (Prokaryotes > Bacteria > Alphaproteobacteria > Sulfitobacter)
Derived from the reference map by orthology, which does not show that the pathway is active here.
Class: Metabolism > Glycan biosynthesis and metabolism

## Reactions
di-trans,poly-cis-Undecaprenyl diphosphate => di-trans,poly-cis-Undecaprenyl phosphate. di-trans,poly-cis-Undecaprenyl diphosphate + H2O <=> di-trans,poly-cis-Undecaprenyl phosphate + Orthophosphate (R05627, EC 3.6.1.27). Catalysed by undecaprenyl-diphosphatase: SD1155_06205; undecaprenyl-diphosphatase: SD1155_09240.
UDP-N-acetyl-D-glucosamine + di-trans,poly-cis-Undecaprenyl phosphate => beta-GlcNAc-P-undecaprenol. UDP-N-acetyl-D-glucosamine + di-trans,poly-cis-Undecaprenyl phosphate <=> UDP + beta-GlcNAc-P-undecaprenol (R12808). Catalysed by lipoteichoic acid polyisoprenyl-phosphate beta-N-acetylglucosaminyltransferase: SD1155_06310.
beta-GlcNAc-P-undecaprenol + Polyglycerolphosphate lipoteichoic acid => (DAG)1 (Glc)2 (GlcNAc)1 (Gro)2 (*)1 (P)2. n beta-GlcNAc-P-undecaprenol + Polyglycerolphosphate lipoteichoic acid <=> n di-trans,poly-cis-Undecaprenyl phosphate + G13185 (R12811). Catalysed by lipoteichoic acid glycosylation protein: SD1155_08380, SD1155_08375.
D-Alanine + (DAG)1 (Glc)2 (GlcNAc)1 (Gro)2 (*)1 (P)2 => (Ala)1 (DAG)1 (Glc)2 (GlcNAc)1 (Gro)2 (*)1 (P)2. ATP + D-Alanine + G13185 <=> AMP + Diphosphate + G13186 (R12812, EC 6.1.1.13). Catalysed by D-alanine--poly(phosphoribitol) ligase subunit 1: dltA (SD1155_07010); membrane protein involved in D-alanine export: dltB (SD1155_07015); D-alanine transfer protein: dltD (SD1155_07025); D-alanine--poly(phosphoribitol) ligase subunit 2: SD1155_07020.
D-Alanine + (DAG)1 (Gal)2 (Glc)1 (Gro)2 (*)1 (P)2 => (Ala)1 (DAG)1 (Gal)2 (Glc)1 (Gro)2 (*)1 (P)2. ATP + D-Alanine + G13192 <=> AMP + Diphosphate + G13193 (R12904, EC 6.1.1.13). Catalysed by D-alanine--poly(phosphoribitol) ligase subunit 1: dltA; membrane protein involved in D-alanine export: dltB; D-alanine transfer protein: dltD; D-alanine--poly(phosphoribitol) ligase subunit 2: SD1155_07020.
UDP-N-acetyl-D-glucosamine + di-trans,poly-cis-Undecaprenyl phosphate => N-Acetyl-alpha-D-glucosaminyl-diphospho-ditrans,octacis-undecaprenol. UDP-N-acetyl-D-glucosamine + di-trans,poly-cis-Undecaprenyl phosphate <=> N-Acetyl-alpha-D-glucosaminyl-diphospho-ditrans,octacis-undecaprenol + UMP (R12859, EC 2.7.8.33). Catalysed by UDP-GlcNAc:undecaprenyl-phosphate/decaprenyl-phosphate GlcNAc-1-phosphate transferase: SD1155_06510.
N-Acetyl-alpha-D-glucosaminyl-diphospho-ditrans,octacis-undecaprenol + UDP-N-acetyl-D-mannosamine => N-Acetyl-beta-D-mannosaminyl-(1->4)-N-acetyl-alpha-D-glucosaminyl-diphospho-ditrans,octacis-undecaprenol. UDP-N-acetyl-D-mannosamine + N-Acetyl-alpha-D-glucosaminyl-diphospho-ditrans,octacis-undecaprenol <=> N-Acetyl-beta-D-mannosaminyl-(1->4)-N-acetyl-alpha-D-glucosaminyl-diphospho-ditrans,octacis-undecaprenol + UDP (R06129, EC 2.4.1.187). Catalysed by N-acetylglucosaminyldiphosphoundecaprenol N-acetyl-beta-D-mannosaminyltransferase: SD1155_05955.
N-Acetyl-beta-D-mannosaminyl-(1->4)-N-acetyl-alpha-D-glucosaminyl-diphospho-ditrans,octacis-undecaprenol + CDP-glycerol => 4-O-[(2R)-1-Glycerophospho]-N-acetyl-beta-D-mannosaminyl-(1->4)-N-acetyl-alpha-D-glucosaminyl-diphospho-ditrans,octacis-undecaprenol. CDP-glycerol + N-Acetyl-beta-D-mannosaminyl-(1->4)-N-acetyl-alpha-D-glucosaminyl-diphospho-ditrans,octacis-undecaprenol <=> CMP + 4-O-[(2R)-1-Glycerophospho]-N-acetyl-beta-D-mannosaminyl-(1->4)-N-acetyl-alpha-D-glucosaminyl-diphospho-ditrans,octacis-undecaprenol (R12860, EC 2.7.8.44). Catalysed by teichoic acid glycerol-phosphate primase: SD1155_05970.
CDP-glycerol + 4-O-[(2R)-1-Glycerophospho]-N-acetyl-beta-D-mannosaminyl-(1->4)-N-acetyl-alpha-D-glucosaminyl-diphospho-ditrans,octacis-undecaprenol => PolyGroP-WTA. n CDP-glycerol + 4-O-[(2R)-1-Glycerophospho]-N-acetyl-beta-D-mannosaminyl-(1->4)-N-acetyl-alpha-D-glucosaminyl-diphospho-ditrans,octacis-undecaprenol <=> n CMP + PolyGroP-WTA (R12861, EC 2.7.8.12). Catalysed by CDP-glycerol glycerophosphotransferase: SD1155_04805, SD1155_01560, SD1155_03470.
PolyGroP-WTA + UDP-D-glucose => alpha-Glycosylated WTA. n UDP-D-glucose + PolyGroP-WTA <=> n UDP + alpha-Glycosylated WTA (R12862, EC 2.4.1.52). Catalysed by poly(glycerol-phosphate) alpha-glucosyltransferase: SD1155_04980, SD1155_05610.
D-Alanine + alpha-Glycosylated WTA => (Ala)1 (Glc)1 (GlcNAc)1 (Gro)2 (ManNAc)1 (*)1 (P)2 (PP-Und)1. ATP + D-Alanine + alpha-Glycosylated WTA <=> AMP + Diphosphate + G13180 (R12863, EC 6.1.1.13). Catalysed by D-alanine--poly(phosphoribitol) ligase subunit 1: dltA; membrane protein involved in D-alanine export: dltB; D-alanine transfer protein: dltD; D-alanine--poly(phosphoribitol) ligase subunit 2: SD1155_07020.
D-Alanine + beta-Glycosylated WTA => (Ala)1 (Glc)1 (GlcNAc)1 (Gro)1 (ManNAc)1 (Rib-ol)2 (*)1 (P)3 (PP-Und)1. ATP + D-Alanine + beta-Glycosylated WTA <=> AMP + Diphosphate + G13171 (R12867, EC 6.1.1.13). Catalysed by D-alanine--poly(phosphoribitol) ligase subunit 1: dltA; membrane protein involved in D-alanine export: dltB; D-alanine transfer protein: dltD; D-alanine--poly(phosphoribitol) ligase subunit 2: SD1155_07020.
D-Alanine + alpha-O-GlcNAcylated WTA => (Ala)1 (GlcNAc)2 (Gro)2 (ManNAc)1 (Rib-ol)1 (*)1 (P)3 (PP-Und)1. ATP + D-Alanine + alpha-O-GlcNAcylated WTA <=> AMP + Diphosphate + G13175 (R12871, EC 6.1.1.13). Catalysed by D-alanine--poly(phosphoribitol) ligase subunit 1: dltA; membrane protein involved in D-alanine export: dltB; D-alanine transfer protein: dltD; D-alanine--poly(phosphoribitol) ligase subunit 2: SD1155_07020.
(GlcNAc)1 (Gro)2 (ManNAc)1 (Rib-ol)1 (*)1 (P)3 (PP-Und)1 + UDP-N-acetyl-D-glucosamine => beta-O-GlcNAcylated WTA. n UDP-N-acetyl-D-glucosamine + G13173 <=> n UDP + beta-O-GlcNAcylated WTA (R12872, EC 2.4.1.355). Catalysed by poly(ribitol-phosphate) beta-N-acetylglucosaminyltransferase: SD1155_02180, SD1155_02185.
D-Alanine + beta-O-GlcNAcylated WTA => (Ala)1 (GlcNAc)2 (Gro)2 (ManNAc)1 (Rib-ol)1 (*)1 (P)3 (PP-Und)1. ATP + D-Alanine + beta-O-GlcNAcylated WTA <=> AMP + Diphosphate + G13177 (R12873, EC 6.1.1.13). Catalysed by D-alanine--poly(phosphoribitol) ligase subunit 1: dltA; membrane protein involved in D-alanine export: dltB; D-alanine transfer protein: dltD; D-alanine--poly(phosphoribitol) ligase subunit 2: SD1155_07020.
D-Alanine + (GlcNAc)2 (Gro)2 (ManNAc)1 (Rib-ol)1 (*)1 (P)3 (PP-Und)1 => (Ala)1 (GlcNAc)2 (Gro)2 (ManNAc)1 (Rib-ol)1 (*)1 (P)3 (PP-Und)1. ATP + D-Alanine + G13178 <=> AMP + Diphosphate + G13179 (R12875, EC 6.1.1.13). Catalysed by D-alanine--poly(phosphoribitol) ligase subunit 1: dltA; membrane protein involved in D-alanine export: dltB; D-alanine transfer protein: dltD; D-alanine--poly(phosphoribitol) ligase subunit 2: SD1155_07020.
UDP-D-glucose + 1,2-Diacyl-sn-glycerol => beta-Glc-DAG. UDP-D-glucose + 1,2-Diacyl-sn-glycerol <=> UDP + beta-Glc-DAG (R12898, EC 2.4.1.315). Catalysed by processive 1,2-diacylglycerol beta-glucosyltransferase: SD1155_07405.
UDP-D-glucose + beta-Glc-DAG => Glc2-DAG. UDP-D-glucose + beta-Glc-DAG <=> UDP + Glc2-DAG (R12899, EC 2.4.1.315). Catalysed by processive 1,2-diacylglycerol beta-glucosyltransferase: SD1155_07405.
Phosphatidylglycerol + Glc2-DAG => GroP-Glc2DAG. Phosphatidylglycerol + Glc2-DAG <=> 1,2-Diacyl-sn-glycerol + GroP-Glc2DAG (R12900, EC 2.7.8.20). Catalysed by lipoteichoic acid synthase: SD1155_06365.
Phosphatidylglycerol + GroP-Glc2DAG => Polyglycerolphosphate lipoteichoic acid. n Phosphatidylglycerol + GroP-Glc2DAG <=> n 1,2-Diacyl-sn-glycerol + Polyglycerolphosphate lipoteichoic acid (R12901). Catalysed by lipoteichoic acid synthase: SD1155_06365.
Phosphatidylglycerol + GroP-Gal-Glc-DAG => Polyglycerolphosphate lipoteichoic acid. n Phosphatidylglycerol + GroP-Gal-Glc-DAG <=> n 1,2-Diacyl-sn-glycerol + Polyglycerolphosphate lipoteichoic acid (R12813). Catalysed by lipoteichoic acid synthase: SD1155_06365.

## Other genes on the map
SD1155_07550: LytR family transcriptional regulator [K01005; EC 2.7.8.-]
SD1155_08965: LytR family transcriptional regulator [K01005; EC 2.7.8.-]
SD1155_01215: LytR family transcriptional regulator [K01005; EC 2.7.8.-]
